L-phenylalanine biosynthesis in Calidifontibacillus erzurumensis

Class: Amino-acid biosynthesis. Proteins placed by automatic annotation (unreviewed entries).

Sub-pathway: phenylpyruvate from prephenate
Step 1 of 1: prephenate dehydratase (EC 4.2.1.51). Genes: pheA (HR057_00055, A0A8J8KAJ2)
  prephenate + H(+) = 3-phenylpyruvate + CO2 + H2O [RHEA:21648]
